MapMan bin: Cell division > DNA replication > elongation
Species: Cucumis sativus
Database: MapMan bin assignment (MapMan store resource 536)
Identifier: 13.1.3
Parent bin: Cell division > DNA replication
Child terms with annotated genes: Cell division > DNA replication > elongation > DNA polymerase alpha complex (4); Cell division > DNA replication > elongation > DNA polymerase delta complex (4); Cell division > DNA replication > elongation > DNA polymerase epsilon complex (3); Cell division > DNA replication > elongation > DNA-tracking platform (7); Cell division > DNA replication > elongation > single-stranded-DNA binding RPA complex (7)

Cell division > DNA replication > elongation > DNA polymerase alpha complex (4):
csav3_6g008170, csav3_1g006150, csav3_5g039570, csav3_2g016500

Cell division > DNA replication > elongation > DNA polymerase delta complex (4):
csav3_3g038830, csav3_4g033030, csav3_5g005690, csav3_6g041210

Cell division > DNA replication > elongation > DNA polymerase epsilon complex (3):
csav3_6g014890, csav3_1g032270, csav3_6g038390

Cell division > DNA replication > elongation > DNA-tracking platform (7):
- csav3_3g003530
- csav3_4g028050
- csav3_4g031600
- csav3_5g008820
- csav3_6g016510
- csav3_6g034260
- csav3_6g038660

Cell division > DNA replication > elongation > single-stranded-DNA binding RPA complex (7):
- csav3_1g002970
- csav3_1g031640
- csav3_2g001260
- csav3_3g001070
- csav3_3g037350
- csav3_3g046980
- csav3_5g035370
